Inositol 1,4,5-trisphosphate receptor type 1 (ITPR1, UniProt Q7M2U0)

Organism: Bos taurus
Copies in the complex: 4

Function
Intracellular channel that mediates calcium release from the endoplasmic reticulum following stimulation by inositol 1,4,5-trisphosphate. Involved in the regulation of epithelial secretion of electrolytes and fluid through the interaction with AHCYL1 Plays a role in ER stress-induced apoptosis. Cytoplasmic calcium released from the ER triggers apoptosis by the activation of CaM kinase II, eventually leading to the activation of downstream apoptosis pathways.

Transport
Calcium: Endoplasmic Reticulum => Cytoplasm; transporter in Endoplasmic Reticulum Membrane
Calcium: Endoplasmic Reticulum => Cardiomyocyte, Cytosol; transporter in Endoplasmic Reticulum

Regulation
Inositol 1,4,5-trisphosphate activates (+) Inositol 1,4,5-trisphosphate receptor type 1
Inositol 1,4,5-trisphosphate receptor type 1 activates (+) Calcium
Diacylglycerol activates (+) Inositol 1,4,5-trisphosphate receptor type 1
IP3 activates (+) Inositol 1,4,5-trisphosphate receptor type 1